L-lysine biosynthesis via DAP pathway in Kutzneria buriramensis

Class: Amino-acid biosynthesis. Proteins placed by automatic annotation (unreviewed entries).

Sub-pathway: (S)-tetrahydrodipicolinate from L-aspartate
Step 1 of 4: aspartate kinase (EC 2.7.2.4). Genes: BCF44_10994 (A0A3E0HE57), BCF44_104408 (A0A3E0HVZ6)
  L-aspartate + ATP = 4-phospho-L-aspartate + ADP [RHEA:23776]
Step 2 of 4: aspartate-semialdehyde dehydrogenase (EC 1.2.1.11). Genes: asd (BCF44_104409, A0A3E0HV60)
  L-aspartate 4-semialdehyde + phosphate + NADP(+) = 4-phospho-L-aspartate + NADPH + H(+) [RHEA:24284]
Step 3 of 4: 4-hydroxy-tetrahydrodipicolinate synthase (EC 4.3.3.7). Genes: dapA (BCF44_106388, A0A3E0HL64), dapA (BCF44_103618, A0A3E0I0B2)
  L-aspartate 4-semialdehyde + pyruvate = (2S,4S)-4-hydroxy-2,3,4,5-tetrahydrodipicolinate + H2O + H(+) [RHEA:34171]
Step 4 of 4: 4-hydroxy-tetrahydrodipicolinate reductase (EC 1.17.1.8). Genes: dapB (BCF44_103631, A0A3E0I0V8)
  (S)-2,3,4,5-tetrahydrodipicolinate + NAD(+) + H2O = (2S,4S)-4-hydroxy-2,3,4,5-tetrahydrodipicolinate + NADH + H(+) [RHEA:35323]
  (S)-2,3,4,5-tetrahydrodipicolinate + NADP(+) + H2O = (2S,4S)-4-hydroxy-2,3,4,5-tetrahydrodipicolinate + NADPH + H(+) [RHEA:35331]

Sub-pathway: LL-2,6-diaminopimelate from (S)-tetrahydrodipicolinate (succinylase route)
Step 1 of 3: 2,3,4,5-tetrahydropyridine-2,6-dicarboxylate N-succinyltransferase (EC 2.3.1.117). Genes: dapD (BCF44_111261, A0A3E0HBY8)
  (S)-2,3,4,5-tetrahydrodipicolinate + succinyl-CoA + H2O = (S)-2-succinylamino-6-oxoheptanedioate + CoA [RHEA:17325]

Sub-pathway: DL-2,6-diaminopimelate from LL-2,6-diaminopimelate
Step 1 of 1: diaminopimelate epimerase (EC 5.1.1.7). Genes: dapF (BCF44_103168, A0A3E0HZ38)
  (2S,6S)-2,6-diaminopimelate = meso-2,6-diaminopimelate [RHEA:15393]

Sub-pathway: L-lysine from DL-2,6-diaminopimelate
Step 1 of 1: diaminopimelate decarboxylase (EC 4.1.1.20). Genes: lysA (BCF44_11259, A0A3E0HA98), lysA (BCF44_101169, A0A3E0I8T3)
  meso-2,6-diaminopimelate + H(+) = L-lysine + CO2 [RHEA:15101]
